Folate biosynthesis - Hymenobacter cellulosilyticus
KEGG pathway hcu00790
Organism: Hymenobacter cellulosilyticus (Prokaryotes > Bacteria > Bacteroidota > Hymenobacter)
Derived from the reference map by orthology, which does not show that the pathway is active here.
Class: Metabolism > Metabolism of cofactors and vitamins

Tetrahydrofolate biosynthesis, GTP => THF (module M00126, partly present)
(1) GTP => Formamidopyrimidine nucleoside triphosphate. GTP + H2O <=> Formamidopyrimidine nucleoside triphosphate (R00428, EC 3.5.4.16). Catalysed by GTP cyclohydrolase IA: folE (MUN79_27035).
(2) Formamidopyrimidine nucleoside triphosphate => 2,5-Diaminopyrimidine nucleoside triphosphate. Formamidopyrimidine nucleoside triphosphate + H2O <=> 2,5-Diaminopyrimidine nucleoside triphosphate + Formate (R05046, EC 3.5.4.16). Catalysed by GTP cyclohydrolase IA: folE.
(3) 2,5-Diaminopyrimidine nucleoside triphosphate <=> 2,5-Diamino-6-(5'-triphosphoryl-3',4'-trihydroxy-2'-oxopentyl)-amino-4-oxopyrimidine (R05048, EC 3.5.4.16). Catalysed by GTP cyclohydrolase IA: folE.
(4) 2,5-Diamino-6-(5'-triphosphoryl-3',4'-trihydroxy-2'-oxopentyl)-amino-4-oxopyrimidine => 7,8-Dihydroneopterin 3'-triphosphate. 7,8-Dihydroneopterin 3'-triphosphate + H2O <=> 2,5-Diamino-6-(5'-triphosphoryl-3',4'-trihydroxy-2'-oxopentyl)-amino-4-oxopyrimidine (R04639, EC 3.5.4.16). Catalysed by GTP cyclohydrolase IA: folE.
(5) 7,8-Dihydroneopterin 3'-triphosphate => Dihydroneopterin phosphate. Reaction R04638. No gene is listed for this step.
(6) Dihydroneopterin phosphate => 7,8-Dihydroneopterin. Reaction R04621. No gene is listed for this step.
* Alternative to steps 5-6: 7,8-Dihydroneopterin 3'-triphosphate => 7,8-Dihydroneopterin. 7,8-Dihydroneopterin 3'-triphosphate + 3 H2O <=> 7,8-Dihydroneopterin + 3 Orthophosphate (R04620, EC 3.1.3.1). Catalysed by alkaline phosphatase D: MUN79_25495.
(7) 7,8-Dihydroneopterin => 6-(Hydroxymethyl)-7,8-dihydropterin. 7,8-Dihydroneopterin <=> Glycolaldehyde + 6-(Hydroxymethyl)-7,8-dihydropterin (R03504, EC 4.1.2.25). Catalysed by 7,8-dihydroneopterin aldolase/epimerase/oxygenase: folB (MUN79_26865).
(8) 6-(Hydroxymethyl)-7,8-dihydropterin => 6-Hydroxymethyl-7,8-dihydropterin diphosphate. ATP + 6-(Hydroxymethyl)-7,8-dihydropterin <=> AMP + 6-Hydroxymethyl-7,8-dihydropterin diphosphate (R03503, EC 2.7.6.3). Catalysed by 2-amino-4-hydroxy-6-hydroxymethyldihydropteridine diphosphokinase: folK (MUN79_13435).
(9) From the product of step 7: 6-(Hydroxymethyl)-7,8-dihydropterin => Dihydropteroate. Reaction R03066. No gene is listed for this step.
(10) From the product of step 8: 6-Hydroxymethyl-7,8-dihydropterin diphosphate => Dihydropteroate. Reaction R03067. No gene is listed for this step.
(11) Dihydropteroate => Dihydrofolate. Reaction R02237. No gene is listed for this step.
(12) Dihydrofolate <=> Tetrahydrofolate. Tetrahydrofolate + NAD+ <=> Dihydrofolate + NADH + H+ (R00936, EC 1.5.1.3). Catalysed by dihydrofolate reductase: MUN79_24015. Alternatively: Tetrahydrofolate + NADP+ <=> Dihydrofolate + NADPH + H+ (R00939, EC 1.5.1.3). Catalysed by dihydrofolate reductase: MUN79_24015.

PreQ1 biosynthesis, GTP => 7-Aminomethyl-7-deazaguanine (module M00988, partly present)
(1) GTP => Formamidopyrimidine nucleoside triphosphate. Reaction R00428 (folE), as in step 1 of module M00126.
(2) Formamidopyrimidine nucleoside triphosphate => 2,5-Diaminopyrimidine nucleoside triphosphate. Reaction R05046 (folE), as in step 2 of module M00126.
(3) 2,5-Diaminopyrimidine nucleoside triphosphate => 2,5-Diamino-6-(5'-triphosphoryl-3',4'-trihydroxy-2'-oxopentyl)-amino-4-oxopyrimidine. Reaction R05048 (folE), as in step 3 of module M00126.
(4) 2,5-Diamino-6-(5'-triphosphoryl-3',4'-trihydroxy-2'-oxopentyl)-amino-4-oxopyrimidine => 7,8-Dihydroneopterin 3'-triphosphate. Reaction R04639 (folE), as in step 4 of module M00126.
(5) 7,8-Dihydroneopterin 3'-triphosphate => 6-Carboxy-5,6,7,8-tetrahydropterin. 7,8-Dihydroneopterin 3'-triphosphate + H2O <=> 6-Carboxy-5,6,7,8-tetrahydropterin + Acetaldehyde + Triphosphate (R09959, EC 4.1.2.50). Catalysed by 6-pyruvoyltetrahydropterin/6-carboxytetrahydropterin synthase: MUN79_25365, MUN79_27030.
(6) 6-Carboxy-5,6,7,8-tetrahydropterin => 7-Carboxy-7-carbaguanine. 6-Carboxy-5,6,7,8-tetrahydropterin <=> 7-Carboxy-7-carbaguanine + Ammonia (R10002, EC 4.3.99.3). Catalysed by 7-carboxy-7-deazaguanine synthase: MUN79_19045.
(7) 7-Carboxy-7-carbaguanine => 7-Cyano-7-carbaguanine. Reaction R09978. No gene is listed for this step.
(8) 7-Cyano-7-carbaguanine => 7-Aminomethyl-7-carbaguanine. Reaction R07605. No gene is listed for this step.

Further reactions
* 7,8-Dihydroneopterin 3'-triphosphate => 6-Pyruvoyltetrahydropterin. 7,8-Dihydroneopterin 3'-triphosphate <=> 6-Pyruvoyltetrahydropterin + Triphosphate (R04286, EC 4.2.3.12). Catalysed by 6-pyruvoyltetrahydropterin/6-carboxytetrahydropterin synthase: MUN79_25365, MUN79_27030.
* (8S)-3',8-Cyclo-7,8-dihydroguanosine 5'-triphosphate => Precursor Z. (8S)-3',8-Cyclo-7,8-dihydroguanosine 5'-triphosphate + H2O <=> Precursor Z + Diphosphate (R11372, EC 4.6.1.17). Catalysed by cyclic pyranopterin monophosphate synthase: moaC (MUN79_03725).
* Precursor Z => Molybdopterin. Precursor Z + 2 Thiocarboxy-[sulfur-carrier protein] <=> Molybdopterin + 2 Sulfur-carrier protein (R09395, EC 2.8.1.12). Catalysed by molybdopterin synthase catalytic subunit: MUN79_03740.
* Adenylated molybdopterin => Molybdoenzyme molybdenum cofactor. Adenylated molybdopterin + Molybdate <=> Molybdoenzyme molybdenum cofactor + AMP + H2O (R09735, EC 2.10.1.1). Catalysed by molybdopterin molybdotransferase: MUN79_03720.
* 7,8-Dihydroneopterin => 7,8-Dihydroxanthopterin. 7,8-Dihydroneopterin + Oxygen <=> 7,8-Dihydroxanthopterin + Formate + Glycolaldehyde (R11037, EC 1.13.11.81). Catalysed by 7,8-dihydroneopterin aldolase/epimerase/oxygenase: folB.
* 7,8-Dihydroneopterin <=> 7,8-Dihydromonapterin (R11073, EC 5.1.99.8). Catalysed by 7,8-dihydroneopterin aldolase/epimerase/oxygenase: folB.
* Dihydrofolate <=> Folate. Dihydrofolate + NAD+ <=> Folate + NADH + H+ (R02235, EC 1.5.1.3). Catalysed by dihydrofolate reductase: MUN79_24015.
* Folate => Tetrahydrofolate. Tetrahydrofolate + 2 NAD+ <=> Folate + 2 NADH + 2 H+ (R00937, EC 1.5.1.3). Catalysed by dihydrofolate reductase: MUN79_24015.
* Folate => Tetrahydrofolate. Tetrahydrofolate + 2 NADP+ <=> Folate + 2 NADPH + 2 H+ (R00940, EC 1.5.1.3). Catalysed by dihydrofolate reductase: MUN79_24015.
* Dihydrofolate <=> Folate. Dihydrofolate + NADP+ <=> Folate + NADPH + H+ (R02236, EC 1.5.1.3). Catalysed by dihydrofolate reductase: MUN79_24015.
* Tetrahydrobiopterin => 4a-Hydroxytetrahydrobiopterin. L-Phenylalanine + Tetrahydrobiopterin + Oxygen <=> L-Tyrosine + 4a-Hydroxytetrahydrobiopterin (R07211, EC 1.14.16.1). Catalysed by phenylalanine-4-hydroxylase: MUN79_16290.
* 4a-Hydroxytetrahydrobiopterin => Dihydrobiopterin. 4a-Hydroxytetrahydrobiopterin <=> Dihydrobiopterin + H2O (R04734, EC 4.2.1.96). Catalysed by 4a-hydroxytetrahydrobiopterin dehydratase: MUN79_04965.
* 7,8-Dihydrobiopterin => Tetrahydrobiopterin. Tetrahydrobiopterin + NADP+ <=> 7,8-Dihydrobiopterin + NADPH + H+ (R11765, EC 1.5.1.3). Catalysed by dihydrofolate reductase: MUN79_24015.
* Molybdoenzyme molybdenum cofactor => Cytidylyl molybdenum cofactor. Molybdoenzyme molybdenum cofactor + CTP <=> Cytidylyl molybdenum cofactor + Diphosphate (R11582, EC 2.7.7.76). Catalysed by molybdenum cofactor cytidylyltransferase: MUN79_16025.
* Chorismate => 4-Amino-4-deoxychorismate. Chorismate + L-Glutamine <=> 4-Amino-4-deoxychorismate + L-Glutamate (R01716, EC 2.6.1.85). Catalysed by para-aminobenzoate synthetase component I: MUN79_21040.
* 4-Amino-4-deoxychorismate => 4-Aminobenzoate. 4-Amino-4-deoxychorismate <=> 4-Aminobenzoate + Pyruvate (R05553, EC 4.1.3.38). Catalysed by 4-amino-4-deoxychorismate lyase: MUN79_20585.
